Organism: Ladona fulva. Proteins placed by automatic annotation (unreviewed entries).

Sub-pathway: L-asparagine from L-aspartate (L-Gln route)
Step 1 of 1: asparagine synthase (glutamine-hydrolyzing) (EC 6.3.5.4). Genes: J437_LFUL005206 (A0A8K0JYE3)
  L-aspartate + L-glutamine + ATP + H2O = L-asparagine + L-glutamate + AMP + diphosphate + H(+) [RHEA:12228]

Pathway: L-asparagine biosynthesis (amino-acid biosynthesis) in Ladona fulva.
